# Cardiac muscle contraction - Egretta garzetta (little egret)
KEGG pathway egz04260
Organism: Egretta garzetta (little egret) (Eukaryotes > Animals > Birds > other Neoaves)
Derived from the reference map by orthology, which does not show that the pathway is active here.
Only part of this genome's gene assignments is listed here.
Class: Organismal Systems > Circulatory system

Interactions and regulation (reference wiring, genes placed by orthology):
  Key: -> activation, -| inhibition, => induced expression, =| repressed expression, --- binding, -+- dissociation, ..> indirect effect, -/- lost interaction, ... state change.
  the complex of ASPH + 104128861 [RYR2]/104129980 [RYR2] --- CASQ2
  Calcium cation --- TNNC1
  TNNC1 --- TNNT2
  TNNT2 --- TPM1 group (TPM1, TPM2, TPM3, TPM4)
  TPM1 group --- ACTC1
  ACTC1 --- MYL2 group (MYL2, MYL3, MYL4, 104123279 [MYH6_7])
  Calcium cation -+- TNNC1
  TNNT2 --- TNNC1
  ACTC1 -+- MYL2 group

Genes:
  104125584: cytochrome b-c1 complex subunit Rieske, mitochondrial [K00411; EC 7.1.1.8]
  CYTB (18985258): ubiquinol-cytochrome c reductase cytochrome b subunit [K00412]
  104126640: ubiquinol-cytochrome c reductase core subunit 1 [K00414]
  104135861: ubiquinol-cytochrome c reductase core subunit 2 [K00415]
  104125866: ubiquinol-cytochrome c reductase subunit 7 [K00417]
  104126336: ubiquinol-cytochrome c reductase subunit 10 [K00420]
  ASPH (104127600): LOW QUALITY PROTEIN: aspartyl/asparaginyl beta-hydroxylase [K00476; EC 1.14.11.16]
  ATP1A1 (104126505): sodium/potassium-transporting ATPase subunit alpha-1 [K01539; EC 7.2.2.13]
  ATP1B4 (104124072): protein ATP1B4 [K01540]
  ATP1B1 (104126041): sodium/potassium-transporting ATPase subunit beta-1 [K01540]
  ATP1B3 (104127108): sodium/potassium-transporting ATPase subunit beta-3 [K01540]
  COX1 (18985249): cytochrome c oxidase subunit I [K02256; EC 7.1.1.9]
  COX2 (18985250): cytochrome c oxidase subunit 2 [K02261]
  COX3 (18985253): cytochrome c oxidase subunit 3 [K02262]
  104133757: cytochrome c oxidase subunit 4 [K02263]
  104130722: cytochrome c oxidase subunit 5a [K02264]
  104129896: cytochrome c oxidase subunit 6a [K02266]
  104125874: cytochrome c oxidase subunit 6c [K02268]
  104135698: cytochrome c oxidase subunit 7b [K02271]
  CACNA1C (104134399): voltage-dependent L-type calcium channel subunit alpha-1C [K04850]
  CACNA1D (104126731): voltage-dependent L-type calcium channel subunit alpha-1D [K04851]
  CACNA1S (104122032): LOW QUALITY PROTEIN: voltage-dependent L-type calcium channel subunit alpha-1S [K04857]
  CACNA2D1 (104132378): voltage-dependent calcium channel subunit alpha-2/delta-1 [K04858]
  CACNA2D2 (104126694): voltage-dependent calcium channel subunit alpha-2/delta-2 [K04859]
  CACNA2D3 (104126728): voltage-dependent calcium channel subunit alpha-2/delta-3 [K04860]
  CACNA2D4 (104134401): voltage-dependent calcium channel subunit alpha-2/delta-4 [K04861]
  CACNB2 (104135611): voltage-dependent L-type calcium channel subunit beta-2 isoform X1 [K04863]
  CACNB4 (104130401): voltage-dependent L-type calcium channel subunit beta-4 [K04865]
  CACNG1 (104129409): voltage-dependent calcium channel gamma-1 subunit [K04866]
  CACNG2 (104134291): LOW QUALITY PROTEIN: voltage-dependent calcium channel gamma-2 subunit [K04867]
  CACNG3 (104134543): voltage-dependent calcium channel gamma-3 subunit [K04868]
  CACNG5 (104129408): voltage-dependent calcium channel gamma-5 subunit [K04870]
  104128861: ryanodine receptor 2 [K04962]
  104129980: ryanodine receptor 2-like [K04962]
  SLC9A1 (104134879): solute carrier family 9 (sodium/hydrogen exchanger), member 1 [K05742]
  SLC8A3 (104122114): solute carrier family 8 (sodium/calcium exchanger) [K05849]
  104122499: solute carrier family 8 (sodium/calcium exchanger) [K05849]
  SLC8A1 (104130460): solute carrier family 8 (sodium/calcium exchanger) [K05849]
  ATP2A2 (104130108): sarcoplasmic/endoplasmic reticulum calcium ATPase 2 isoform X1 [K05853; EC 7.2.2.10]
  ATP2A3 (104131892): sarcoplasmic/endoplasmic reticulum calcium ATPase 3 [K05853; EC 7.2.2.10]
  TNNC1 (104126744): troponin C, slow skeletal and cardiac muscles [K05865]
  TPM3 (104123071): tropomyosin 3 [K09290]
  MYL2 (104122714): myosin regulatory light chain 2 [K10351]
  TPM1 (104130863): tropomyosin 1 [K10373]
  TPM2 (104133840): tropomyosin 2 [K10374]
  TPM4 (104124363): tropomyosin 4 [K10375]
  SLC9A7 (104125046): solute carrier family 9 (sodium/hydrogen exchanger), member 6/7 [K12041]
  SLC9A6 (104129849): solute carrier family 9 (sodium/hydrogen exchanger), member 6/7 [K12041]
  TNNT2 (104121999): troponin T, cardiac muscle [K12045]
  ACTC1 (104126475): actin, alpha cardiac muscle [K12314]
  MYL3 (104127426): myosin light chain 3 [K12749]
  MYL4 (104127028): myosin light chain 4 [K12750]
  104123279: myosin heavy chain 6/7 [K17751]
  CASQ2 (104126502): calsequestrin 2 [K23445]
